A KEGG organism pathway
Organism: Francisella noatunensis subsp. noatunensis (Prokaryotes > Bacteria > other Gammaproteobacteria > Francisella)
Genes are placed on KEGG's reference pathway by orthology. The organism may not use every step.

Reaction sequence 1
1) D-Ribulose 5-phosphate <=> D-Arabinose 5-phosphate. D-Arabinose 5-phosphate <=> D-Ribulose 5-phosphate (R01530, EC 5.3.1.13). Catalysed by arabinose-5-phosphate isomerase: FSC774_02495.
2) D-Arabinose 5-phosphate => 3-Deoxy-D-manno-octulosonate 8-phosphate. 3-Deoxy-D-manno-octulosonate 8-phosphate + Orthophosphate <=> Phosphoenolpyruvate + D-Arabinose 5-phosphate + H2O (R03254, EC 2.5.1.55). Catalysed by 2-dehydro-3-deoxyphosphooctonate aldolase (KDO 8-P synthase): kdsA (FSC774_02915).
3) 3-Deoxy-D-manno-octulosonate 8-phosphate => 3-Deoxy-D-manno-octulosonate. 3-Deoxy-D-manno-octulosonate 8-phosphate + H2O <=> 3-Deoxy-D-manno-octulosonate + Orthophosphate (R03350, EC 3.1.3.45). Catalysed by 3-deoxy-D-manno-octulosonate 8-phosphate phosphatase (KDO 8-P phosphatase): FSC774_03360.
4) 3-Deoxy-D-manno-octulosonate => CMP-3-deoxy-D-manno-octulosonate. CTP + 3-Deoxy-D-manno-octulosonate <=> Diphosphate + CMP-3-deoxy-D-manno-octulosonate (R03351, EC 2.7.7.38). Catalysed by 3-deoxy-manno-octulosonate cytidylyltransferase (CMP-KDO synthetase): kdsB (FSC774_05010).

Reaction sequence 2
1) D-Glucose 1-phosphate => dTDP-glucose. dTTP + D-Glucose 1-phosphate <=> Diphosphate + dTDP-glucose (R02328, EC 2.7.7.24). Catalysed by glucose-1-phosphate thymidylyltransferase: rfbA (FSC774_05965).
2) dTDP-glucose => dTDP-4-oxo-6-deoxy-D-glucose. dTDP-glucose <=> dTDP-4-oxo-6-deoxy-D-glucose + H2O (R06513, EC 4.2.1.46). Catalysed by dTDP-glucose 4,6-dehydratase: rfbB (FSC774_05950).
3) dTDP-4-oxo-6-deoxy-D-glucose <=> dTDP-4-dehydro-beta-L-rhamnose (R06514, EC 5.1.3.13). Catalysed by dTDP-4-dehydrorhamnose 3,5-epimerase: rfbC (FSC774_05960).
4) dTDP-4-dehydro-beta-L-rhamnose => dTDP-L-rhamnose. dTDP-L-rhamnose + NADP+ <=> dTDP-4-dehydro-beta-L-rhamnose + NADPH + H+ (R02777, EC 1.1.1.133). Catalysed by dTDP-4-dehydrorhamnose reductase: rfbD (FSC774_05955).

Reaction sequence 3
1) GDP-mannose => GDP-4-dehydro-6-deoxy-D-mannose. GDP-mannose <=> GDP-4-dehydro-6-deoxy-D-mannose + H2O (R00888, EC 4.2.1.47). Catalysed by GDPmannose 4,6-dehydratase: gmd (FSC774_05980).
2) GDP-4-dehydro-6-deoxy-D-mannose => GDP-L-fucose. GDP-L-fucose + NADP+ <=> GDP-4-dehydro-6-deoxy-D-mannose + NADPH + H+ (R05692, EC 1.1.1.271). Catalysed by GDP-L-fucose synthase: FSC774_05970.

Reaction sequence 4
1) UDP-N-acetyl-alpha-D-glucosamine <=> UDP-N-acetyl-D-mannosamine (R00420, EC 5.1.3.14). Catalysed by UDP-N-acetylglucosamine 2-epimerase (non-hydrolysing): wecB (FSC774_03190).
2) UDP-N-acetyl-D-mannosamine => UDP-N-acetyl-D-mannosaminouronate. UDP-N-acetyl-D-mannosamine + 2 NAD+ + H2O <=> UDP-N-acetyl-D-mannosaminouronate + 2 NADH + 2 H+ (R03317, EC 1.1.1.336). Catalysed by UDP-N-acetyl-D-mannosaminuronic acid dehydrogenase: wecC (FSC774_03195).

Further reactions
  UDP-N-acetyl-alpha-D-glucosamine => UDP-2-acetamido-4-dehydro-2,6-dideoxyglucose. UDP-N-acetyl-alpha-D-glucosamine <=> UDP-2-acetamido-4-dehydro-2,6-dideoxyglucose + H2O (R10266, EC 4.2.1.135). Catalysed by UDP-N-acetylglucosamine 4,6-dehydratase: FSC774_06000.
  Sedoheptulose 7-phosphate <=> D-glycero-beta-D-manno-Heptose 7-phosphate (R05645, EC 5.3.1.28). Catalysed by D-sedoheptulose 7-phosphate isomerase: FSC774_08400.
  Sedoheptulose 7-phosphate <=> D-glycero-alpha-D-manno-Heptose 7-phosphate (R09769, EC 5.3.1.28). Catalysed by D-sedoheptulose 7-phosphate isomerase: FSC774_08400.
  D-Mannose 1-phosphate <=> GDP-mannose. GTP + D-Mannose 1-phosphate <=> Diphosphate + GDP-mannose (R00885, EC 2.7.7.13). Catalysed by mannose-1-phosphate guanylyltransferase: FSC774_05985.
  D-Glucose 1-phosphate <=> UDP-glucose. UTP + D-Glucose 1-phosphate <=> Diphosphate + UDP-glucose (R00289, EC 2.7.7.9). Catalysed by UTP--glucose-1-phosphate uridylyltransferase: galU (FSC774_05115).
  N-Acetyl-alpha-D-glucosamine 1-phosphate => UDP-N-acetyl-alpha-D-glucosamine. UTP + N-Acetyl-alpha-D-glucosamine 1-phosphate <=> Diphosphate + UDP-N-acetyl-alpha-D-glucosamine (R00416, EC 2.7.7.23). Catalysed by bifunctional UDP-N-acetylglucosamine pyrophosphorylase / glucosamine-1-phosphate N-acetyltransferase: glmU (FSC774_01285).

Compounds on the reference map, across all species
UDP-glucose; UDP-N-acetyl-alpha-D-glucosamine; GDP-mannose; D-Glucose 1-phosphate; CMP-N-acetylneuraminate; UDP-glucuronate; D-Ribulose 5-phosphate; UDP-N-acetyl-D-galactosamine; N-Acetylneuraminate; D-Mannose 6-phosphate; GDP-L-fucose; CDP-glucose; D-Mannose 1-phosphate; N-Acetyl-D-mannosamine; dTDP-4-dehydro-beta-L-rhamnose; dTDP-glucose; Ferricytochrome b5; Ferrocytochrome b5; D-Arabinose 5-phosphate; UDP-N-acetyl-D-mannosamine; 3-Deoxy-D-manno-octulosonate; CDP-4-dehydro-6-deoxy-D-glucose; GDP-4-dehydro-6-deoxy-D-mannose; CDP-abequose; UDP-L-rhamnose; UDP-L-iduronate; GDP-6-deoxy-D-talose; GDP-6-deoxy-D-mannose; dTDP-6-deoxy-beta-L-talose; dTDP-L-rhamnose; N-Glycoloyl-neuraminate; CDP-3,6-dideoxy-D-glucose; CDP-3,6-dideoxy-D-mannose; CMP-N-glycoloylneuraminate; UDP-4-dehydro-6-deoxy-D-glucose; CMP-3-deoxy-D-manno-octulosonate; N-Acetyl-D-mannosamine 6-phosphate; dTDP-4-amino-4,6-dideoxy-D-glucose; CDP-4-dehydro-3,6-dideoxy-D-glucose; dTDP-4-amino-4,6-dideoxy-D-galactose; 3-Deoxy-D-manno-octulosonate 8-phosphate; N-Acetyl-alpha-D-glucosamine 1-phosphate; UDP-N-acetyl-2-amino-2-deoxy-D-glucuronate; UDP-2-acetamido-4-dehydro-2,6-dideoxyglucose; UDP-2-acetamido-4-amino-2,4,6-trideoxy-alpha-D-glucose; Sedoheptulose 7-phosphate; dTDP-4-acetamido-4,6-dideoxy-D-glucose; UDP-N-acetyl-D-mannosaminouronate; N-Acetylneuraminate 9-phosphate; ADP-D-glycero-beta-D-manno-heptose; ADP-L-glycero-beta-D-manno-heptose; dTDP-D-fucose; D-glycero-beta-D-manno-Heptose 7-phosphate; D-glycero-beta-D-manno-Heptose 1-phosphate; D-glycero-beta-D-manno-Heptose 1,7-bisphosphate; dTDP-4-oxo-6-deoxy-D-glucose; dTDP-3-oxo-6-deoxy-D-glucose; dTDP-3-amino-3,6-dideoxy-D-glucose; UDP-N-acetyl-D-galactosaminuronic acid; UDP-L-Ara4N; UDP-L-Ara4FN; UDP-L-Ara4O; Undecaprenyl phosphate alpha-L-Ara4FN; Undecaprenyl phosphate alpha-L-Ara4N; CDP-4-dehydro-3,6-dideoxy-D-glucose epimer; CDP-ascarylose; UDP-4-keto-rhamnose; UDP-2,3-diacetamido-2,3-dideoxy-alpha-D-glucuronate; UDP-2,3-diacetamido-2,3-dideoxy-alpha-D-mannuronate; UDP-2-acetamido-2,6-dideoxy-beta-L-arabino-hexos-4-ulose; D-glycero-alpha-D-manno-Heptose 7-phosphate; D-glycero-alpha-D-manno-Heptose 1,7-bisphosphate; D-glycero-alpha-D-manno-Heptose 1-phosphate; GDP-D-glycero-alpha-D-manno-heptose; dTDP-3-amino-3,6-dideoxy-alpha-D-galactopyranose; dTDP-3-dehydro-6-deoxy-alpha-D-galactopyranose; UDP-4-amino-4,6-dideoxy-N-acetyl-beta-L-altrosamine; UDP-2,4-bis(acetamido)-2,4,6-trideoxy-beta-L-altropyranose; 2,4-Bis(acetamido)-2,4,6-trideoxy-beta-L-altropyranose; Pseudaminic acid; CMP-pseudaminic acid; dTDP-3-acetamido-3,6-dideoxy-alpha-D-galactopyranose; UDP-N,N'-diacetylbacillosamine; UDP-2-acetamido-3-amino-2,3-dideoxy-alpha-D-glucuronate; UDP-2-acetamido-2-deoxy-alpha-D-ribo-hex-3-uluronate; dTDP-4-acetamido-4,6-dideoxy-alpha-D-galactose; N,N'-Diacetyllegionaminate; CMP-N,N'-diacetyllegionaminate; 2,4-Diacetamido-2,4,6-trideoxy-D-mannopyranose; GDP-4-dehydro-3,6-dideoxy-alpha-D-mannose; GDP-beta-L-colitose; GDP-4-amino-4,6-dideoxy-alpha-D-mannose; GDP-4-acetamido-4,6-dideoxy-alpha-D-mannose; dTDP-alpha-D-fucofuranose; UDP-2-acetamido-2,6-dideoxy-beta-L-talose; UDP-2-acetamido-2,6-dideoxy-beta-L-lyxo-4-hexulose; UDP-N-acetyl-beta-L-fucosamine; 3-Deoxy-D-glycero-D-galacto-non-2-ulopyranosonate; 3-Deoxy-D-glycero-D-galacto-non-2-ulopyranosonate 9-phosphate; CMP-3-deoxy-D-glycero-D-galacto-non-2-ulopyranosonate; UDP-2-acetamido-2-deoxy-alpha-D-galacturonamide; UDP-2,3-dideoxy-2-acetamido-3-acetamidino-alpha-D-mannuronic acid; UDP-2-acetamido-4-(D-alanylamino)-2,4,6-trideoxy-alpha-D-glucopyranose; UDP-2-acetamido-4-(D-alanylamino)-2,4,6-trideoxy-alpha-D-mannopyranose; 2-Acetamido-4-(D-alanylamino)-2,4,6-trideoxy-D-mannopyranose; 5-N-Acetyl-7-N-(D-alanyl)-legionaminic acid; CMP-5-N-acetyl-7-N-(D-alanyl)-legionaminic acid; UDP-2,4-diacetamido-2,4,6-trideoxy-beta-L-idose; UDP-2,4-diacetamido-2,4,6-trideoxy-beta-L-gulose; 2,4-Diacetamido-2,4,6-trideoxy-beta-L-gulose; 5,7-Diacetamido-3,5,7,9-tetradeoxy-L-glycero-D-galacto-non-2-ulosonic acid; CMP-5,7-diacetamido-3,5,7,9-tetradeoxy-L-glycero-D-galacto-non-2-ulosonic acid; dTDP-3-acetamido-3,6-dideoxy-alpha-D-glucose; UDP-2-acetamido-2,6-dideoxy-alpha-D-galactose; UDP-2-acetamido-2,6-dideoxy-alpha-D-glucose; UDP-2,6-dideoxy-2-acetamidino-beta-L-galactose; UDP-4-amino-4,6-dideoxy-N-acetyl-beta-L-idosamine; GDP-N-formyl-alpha-D-perosamine; UDP-2-acetamido-4-amino-2,4,6-trideoxy-D-galactose; UDP-2-acetamido-2-deoxy-L-altruronic acid; UDP-N-acetyl-alpha-D-xylosamine; UDP-yelosamine

Name of this pathway: O-Antigen nucleotide sugar biosynthesis - Francisella noatunensis subsp. noatunensis
KEGG pathway fnn00541
Class: Metabolism > Glycan biosynthesis and metabolism

Modules complete in this genome
  CMP-KDO biosynthesis, ribulose-5P => CMP-KDO (M00063)
  dTDP-L-Rha biosynthesis, Glc-1P => dTDP-L-Rha (M00793)
  GDP-L-Fuc biosynthesis, GDP-Man => GDP-L-Fuc (M01016)
  UDP-ManNAcA biosynthesis, UDP-GlcNAc => UDP-ManNAcA (M01014)

Related pathways
  Pentose phosphate pathway; Fructose and mannose metabolism; Amino sugar and nucleotide sugar metabolism; Lipopolysaccharide biosynthesis
